# Protein homeostasis > proteolysis > metallopeptidase activities

Organism: Malus domestica
Source: MapMan bin assignment (PLAZA 5.0)

Protein homeostasis > proteolysis > metallopeptidase activities > M3-class metalloprotease (4):
- MD16G1110200
- MD07G1256400
- MD01G1044200
- MD13G1110200

Protein homeostasis > proteolysis > metallopeptidase activities > M8-class metalloprotease (Leishmanolysin) (1):
- MD08G1036300

Protein homeostasis > proteolysis > metallopeptidase activities > M10-class metalloprotease (Matrixin) (13):
MD16G1085000, MD06G1057300, MD04G1045600, MD09G1040400, MD09G1040500, MD04G1063000, MD09G1040300, MD17G1040900, MD07G1165400, MD01G1098700, MD13G1085700, MD00G1063700, MD09G1072500

Protein homeostasis > proteolysis > metallopeptidase activities > M16 families (8):
- MD03G1052300
- MD09G1162200
- MD09G1162300
- MD11G1054400
- MD12G1073300
- MD14G1071400
- MD14G1071600
- MD15G1202300

Protein homeostasis > proteolysis > metallopeptidase activities > M48 families (6):
- MD01G1069400
- MD01G1187900
- MD07G1015000
- MD07G1260500
- MD07G1261400
- MD09G1011200

Protein homeostasis > proteolysis > metallopeptidase activities > aminopeptidase activities (47):
- MD08G1067400
- MD17G1285400
- MD16G1085700
- MD07G1182000
- MD14G1033100
- MD08G1161700
- MD02G1072200
- MD00G1071000
- MD14G1032800
- MD09G1197800
- MD00G1071100
- MD02G1007600
- MD15G1054400
- MD07G1118600
- MD14G1160100
- MD14G1032600
- MD14G1107600
- MD07G1065400
- MD07G1118500
- MD12G1032400
- MD13G1251700
- MD15G1098900
- MD16G1047600
- MD17G1178700
- MD07G1118400
- MD08G1066500
- MD15G1202000
- MD09G1187200
- MD02G1255800
- MD13G1046000
- MD08G1066400
- MD06G1145400
- MD02G1169900
- MD01G1229800
- MD14G1033000
- MD06G1086400
- MD08G1033700
- MD13G1086300
- MD14G1032900
- MD15G1346800
- MD15G1226800
- MD09G1070300
- MD01G1113900
- MD10G1090900
- MD02G1206000
- MD15G1066200
- MD01G1114100

Protein homeostasis > proteolysis > metallopeptidase activities > carboxypeptidase activities (17):
MD10G1034600, MD11G1034500, MD13G1117700, MD02G1067200, MD12G1003300, MD16G1117900, MD07G1174500, MD00G1076900, MD15G1002000, MD00G1085700, MD15G1197700, MD07G1103400, MD12G1047100, MD05G1033700, MD08G1002400, MD14G1046000, MD02G1067100

Protein homeostasis > proteolysis > metallopeptidase activities > FtsH endopeptidase activities (17):
MD03G1074100, MD03G1088300, MD03G1088400, MD04G1130900, MD06G1038500, MD08G1003700, MD08G1063300, MD09G1016800, MD09G1051800, MD09G1234500, MD11G1080400, MD11G1097400, MD15G1003200, MD15G1058100, MD15G1058500, MD17G1017200, MD17G1263600

Identifier: 19.4.5
Parent bin: Protein homeostasis > proteolysis
Child terms with annotated genes: Protein homeostasis > proteolysis > metallopeptidase activities > M3-class metalloprotease (4); Protein homeostasis > proteolysis > metallopeptidase activities > M8-class metalloprotease (Leishmanolysin) (1); Protein homeostasis > proteolysis > metallopeptidase activities > M10-class metalloprotease (Matrixin) (13); Protein homeostasis > proteolysis > metallopeptidase activities > M16 families (8); Protein homeostasis > proteolysis > metallopeptidase activities > M48 families (6); Protein homeostasis > proteolysis > metallopeptidase activities > aminopeptidase activities (47); Protein homeostasis > proteolysis > metallopeptidase activities > carboxypeptidase activities (17); Protein homeostasis > proteolysis > metallopeptidase activities > FtsH endopeptidase activities (17)
